# Nitrogen metabolism - Sphingomonas psychrotolerans
KEGG pathway sphc00910
Organism: Sphingomonas psychrotolerans (Prokaryotes > Bacteria > Alphaproteobacteria > Sphingomonas)
Derived from the reference map by orthology, which does not show that the pathway is active here.
Class: Metabolism > Energy metabolism

The biological process of the nitrogen cycle is a complex interplay among different microorganisms catalyzing different reactions, where nitrogen is found in various oxidation states ranging from +5 in nitrate to -3 in ammonia. The core nitrogen cycle involves four reduction pathways and two oxidation pathways. Nitrogen fixation is the process of reducing atmospheric molecular nitrogen to ammonia, a biologically useful reduced form incorporated into amino acids and other vital compounds. The ability of fixing atmospheric nitrogen by the nitrogenase enzyme complex is present in restricted prokaryotes (diazotrophs). The other reduction pathways are assimilatory nitrate reduction and dissimilatory nitrate reduction both for conversion to ammonia, and denitrification. Denitrification is a respiration in which nitrate or nitrite is reduced as a terminal electron acceptor under low oxygen or anoxic conditions, producing gaseous nitrogen compounds (N2, NO and N2O) to the atmosphere. The two oxidation pathways are nitrification and anaerobic ammonium oxidation (anammox). Nitrification is the oxidation of ammonia (NH3) with oxygen into nitrite followed by the oxidation of nitrite into nitrate. The first step is performed by ammonia-oxidizing microorganisms (e.g., Nitrosomonas and Nitrosococcus) and the second step by nitrite-oxidizing microorganisms (e.g., Nitrobacter). Anammox is a biochemical process of oxidizing ammonium (NH4+) into dinitrogen gas (N2) using nitrite as an electron acceptor. It occurs in the anammoxosome, a membrane bound compartment inside the cytoplasm, of anammox bacteria (e.g., Planctomycetes).

[Assimilatory nitrate reduction, nitrate => ammonia (module M00531, partly present)]
Step 1: Nitrate <=> Nitrite. Nitrite + Acceptor + H2O <=> Nitrate + Reduced acceptor (R00798, EC 1.7.99.-). Catalysed by assimilatory nitrate reductase catalytic subunit: CVN68_06535.
Step 2: Nitrite => Ammonia. Ammonia + 3 NAD+ + 2 H2O <=> Nitrite + 3 NADH + 3 H+ (R00787, EC 1.7.1.4). Catalysed by nitrite reductase [NAD(P)H] small subunit: nirD (CVN68_06540). Alternatively: Ammonia + 3 NADP+ + 2 H2O <=> Nitrite + 3 NADPH + 3 H+ (R00789, EC 1.7.1.4). Catalysed by nitrite reductase [NAD(P)H] small subunit: nirD.

[Further reactions]
  Nitrite => Nitric oxide. Nitric oxide + H2O + Ferricytochrome c <=> Nitrite + Ferrocytochrome c + H+ (R00783, EC 1.7.2.1). Catalysed by nitrite reductase (NO-forming): nirK (CVN68_17600).
  Nitrite => Nitric oxide. Nitric oxide + H2O + Oxidized azurin <=> Nitrite + Reduced azurin + H+ (R00785, EC 1.7.2.1). Catalysed by nitrite reductase (NO-forming): nirK.
  Nitric oxide => Nitrous oxide. 2 Nitric oxide + 2 Ferrocytochrome c + 2 H+ <=> Nitrous oxide + 2 Ferricytochrome c + H2O (R00294, EC 1.7.2.5). Catalysed by nitric oxide reductase subunit B: CVN68_17560.
  Ammonia => L-Glutamine. ATP + L-Glutamate + Ammonia <=> ADP + Orthophosphate + L-Glutamine (R00253, EC 6.3.1.2). Catalysed by glutamine synthetase: glnA (CVN68_10115).
  L-Glutamate <=> Ammonia. L-Glutamate + NAD+ + H2O <=> 2-Oxoglutarate + Ammonia + NADH + H+ (R00243, EC 1.4.1.2). Catalysed by glutamate dehydrogenase: CVN68_11495.
  L-Glutamate <=> Ammonia. L-Glutamate + NADP+ + H2O <=> 2-Oxoglutarate + Ammonia + NADPH + H+ (R00248, EC 1.4.1.13). Catalysed by glutamate synthase (NADPH) large chain: CVN68_14350; glutamate synthase (NADPH) small chain: CVN68_14335.
  L-Glutamine => L-Glutamate. 2 L-Glutamate + NADP+ <=> L-Glutamine + 2-Oxoglutarate + NADPH + H+ (R00114, EC 1.4.1.13). Catalysed by glutamate synthase (NADPH) large chain: CVN68_14350; glutamate synthase (NADPH) small chain: CVN68_14335.
  CO2 => HCO3-. HCO3- + H+ <=> CO2 + H2O (R10092, EC 4.2.1.1). Catalysed by carbonic anhydrase: CVN68_02430, CVN68_04955.
  2-Nitropropane => Nitrite. Ethylnitronate + Oxygen + Reduced FMN <=> Acetaldehyde + Nitrite + FMN + H2O (R00025, EC 1.13.12.16). Catalysed by nitronate monooxygenase: CVN68_06165, CVN68_19840, CVN68_22430.

[Other genes on the map]
  CVN68_06555: MFS transporter [K02575]

[Compounds on the reference map, across all species]
Oxygen; CO2; Ammonia; L-Glutamate; Formate; L-Glutamine; Nitrite; Carbamoyl phosphate; Hydroxylamine; Nitrate; HCO3-; Formamide; Nitric oxide; Nitrogen; Nitrile; Nitrous oxide; Cyanate; Carbamate; Hydrazine; Nitroalkane

[Related pathways]
  Arginine biosynthesis; Alanine, aspartate and glutamate metabolism; Cyanoamino acid metabolism; Glyoxylate and dicarboxylate metabolism; Methane metabolism; Other carbon fixation pathways
